Organism: Dothidotthia symphoricarpi CBS 119687. Proteins placed by automatic annotation (unreviewed entries).

Sub-pathway: NAD(+) from nicotinamide D-ribonucleotide
Step 1 of 1: nicotinamide-nucleotide adenylyltransferase (EC 2.7.7.1). Genes: P153DRAFT_67950 (A0A6A6A9E0)
  beta-nicotinamide D-ribonucleotide + ATP + H(+) = diphosphate + NAD(+) [RHEA:21360]

Sub-pathway: nicotinate D-ribonucleotide from nicotinate
Step 1 of 1: nicotinate phosphoribosyltransferase (EC 6.3.4.21). Genes: P153DRAFT_334279 (A0A6A6AJF9)
  5-phospho-alpha-D-ribose 1-diphosphate + nicotinate + ATP + H2O = nicotinate beta-D-ribonucleotide + ADP + phosphate + diphosphate [RHEA:36163]

Sub-pathway: quinolinate from L-kynurenine
Step 1 of 3: kynurenine 3-monooxygenase (EC 1.14.13.9). Genes: BNA4 (P153DRAFT_364473, A0A6A6AMA5)
  L-kynurenine + NADPH + O2 + H(+) = 3-hydroxy-L-kynurenine + NADP(+) + H2O [RHEA:20545]
Step 2 of 3: kynureninase (EC 3.7.1.3). Genes: BNA5 (P153DRAFT_372822, A0A6A6APR6)
  L-kynurenine + H2O = anthranilate + L-alanine + H(+) [RHEA:16813]
  3-hydroxy-L-kynurenine + H2O = 3-hydroxyanthranilate + L-alanine + H(+) [RHEA:25143]
Step 2 of 3: kynureninase (EC 3.7.1.3). Genes: BNA5 (P153DRAFT_301537, A0A6A5ZZZ9)
  3-hydroxy-L-kynurenine + H2O = 3-hydroxyanthranilate + L-alanine + H(+) [RHEA:25143]
  L-kynurenine + H2O = anthranilate + L-alanine + H(+) [RHEA:16813]
Step 3 of 3: 3-hydroxyanthranilate 3,4-dioxygenase (EC 1.13.11.6). Genes: BNA1 (P153DRAFT_332824, A0A6A6AL48)
  3-hydroxyanthranilate + O2 = (2Z,4Z)-2-amino-3-carboxymuconate 6-semialdehyde [RHEA:17953]

Sub-pathway: nicotinate D-ribonucleotide from quinolinate
Step 1 of 1: nicotinate-nucleotide diphosphorylase (carboxylating) (EC 2.4.2.19). Genes: P153DRAFT_385269 (A0A6A6AFZ5)
  nicotinate beta-D-ribonucleotide + CO2 + diphosphate = quinolinate + 5-phospho-alpha-D-ribose 1-diphosphate + 2 H(+) [RHEA:12733]

Sub-pathway: deamido-NAD(+) from nicotinate D-ribonucleotide
Step 1 of 1: nicotinate-nucleotide adenylyltransferase (EC 2.7.7.18); nicotinamide-nucleotide adenylyltransferase (EC 2.7.7.1). Genes: P153DRAFT_361588 (A0A6A5ZZU8)
  nicotinate beta-D-ribonucleotide + ATP + H(+) = deamido-NAD(+) + diphosphate [RHEA:22860]
  beta-nicotinamide D-ribonucleotide + ATP + H(+) = diphosphate + NAD(+) [RHEA:21360]

Sub-pathway: NAD(+) from deamido-NAD(+) (L-Gln route)
Step 1 of 1: NAD(+) synthase (glutamine-hydrolyzing) (EC 6.3.5.1). Genes: P153DRAFT_314588 (A0A6A6AG72)
  deamido-NAD(+) + L-glutamine + ATP + H2O = L-glutamate + AMP + diphosphate + NAD(+) + H(+) [RHEA:24384]

Pathway: NAD(+) biosynthesis (cofactor biosynthesis) in Dothidotthia symphoricarpi CBS 119687.
